Ether lipid metabolism in Drosophila persimilis
Subsystem of Path2Models BMID000000141359, a genome-scale metabolic model of Drosophila persimilis. It holds 12 reactions and 21 genes.
The model assigns no subsystems; reactions are grouped by the KEGG pathway of their KEGG reaction, so a group may be only a fragment of its pathway. Arrows are two-way because the pipeline did not curate directions.

1. 1-Acyl-glycerone-3-phosphate:long-chain-alcohol O-3-phospho-2-oxopropanyltransferase (MNXR59623_i), EC 2.5.1.26
   1-acylglycerone 3-phosphate + fatty alcohol <-> Long-chain acid anion + O-alkylglycerone phosphate  (intracellular)
   Genes: Agps [Dper_GL11706]

2. 1-Alkyl-2-acyl-sn-glycero-3-phosphate phosphohydrolase (MNXR35994_i), EC 3.1.3.4
   H2O + 2-Acyl-1-alkyl-sn-glycero-3-phosphate <-> 2 H(+) + phosphate + 1-alkyl-2-acyl-sn-glycerol  (intracellular)
   Genes: LOC6592891 [Dper_GL16886] or LOC6592892 [Dper_GL17588] or LOC6603259 [Dper_GL23143] or LOC6603258 [Dper_GL23154] or LOC6603268 [Dper_GL23165] or LOC6603256 [Dper_GL23176] or LOC6603260 [Dper_GL23307] or Lpin [Dper_GL17376]

3. CDPethanolamine:1-alkyl-2-acylglycerol ethanolaminephosphotransferase (MNXR47456_i), EC 2.7.8.1
   CDP-ethanolamine(1-) + 1-alkyl-2-acyl-sn-glycerol <-> CMP + 1-alkyl-2-acyl-sn-glycero-3-phosphoethanolamine  (intracellular)
   Genes: LOC113564871 [Dper_GL18851] or LOC6593963 [Dper_GL26085]

4. 1-Alkyl-2-acetyl-sn-glycero-3-phosphocholine acetohydrolase (MNXR6275_i), EC 3.1.1.47
   H(+) + 1-alkyl-sn-glycero-3-phosphocholine + acetate <-> 1-alkyl-2-acetyl-sn-glycero-3-phosphocholine + H2O  (intracellular)
   Genes: Lis-1 [Dper_GL10701] or Paf-AHalpha [Dper_GL19981] or LPCAT [Dper_GL13112]

5. Acetyl-CoA:1-alkyl-sn-glycero-3-phosphocholine 2-O-acetyltransferase (MNXR7817_i), EC 2.3.1.67
   1-alkyl-sn-glycero-3-phosphocholine + acetyl-CoA(4-) <-> CoA + 1-alkyl-2-acetyl-sn-glycero-3-phosphocholine  (intracellular)
   Genes: LPCAT [Dper_GL13112] or Lis-1 [Dper_GL10701] or Paf-AHalpha [Dper_GL19981]

6. Plasmanylcholine 2-acylhydrolase (MNXR47457_i), EC 3.1.1.4
   1-alkyl-sn-glycero-3-phosphocholine + fatty acid anion <-> 2-acyl-1-alkyl-sn-glycero-3-phosphocholine + H2O  (intracellular)
   Genes: sPLA2 [Dper_GL11167] or LOC6594846 [Dper_GL13881] or LOC6597554 [Dper_GL14551] or iPLA2-VIA [Dper_GL16301] or GIIIspla2 [Dper_GL20365] or GXIVsPLA2 [Dper_GL25215] or LPCAT [Dper_GL13112]

7. Acyl-CoA:1-alkyl-sn-glycero-3-phosphocholine O-acyltransferase (MNXR7814_i), EC 2.3.1.23, 2.3.1.63
   1-alkyl-sn-glycero-3-phosphocholine + acyl-CoA <-> CoA + 2-acyl-1-alkyl-sn-glycero-3-phosphocholine  (intracellular)
   Genes: LPCAT [Dper_GL13112] or sPLA2 [Dper_GL11167] or LOC6594846 [Dper_GL13881] or LOC6597554 [Dper_GL14551] or iPLA2-VIA [Dper_GL16301] or GIIIspla2 [Dper_GL20365] or GXIVsPLA2 [Dper_GL25215]

8. Plasmenylethanolamine 2-acylhydrolase (MNXR36416_i), EC 3.1.1.4
   1-(alk-1-enyl)-sn-glycero-3-phosphoethanolamine + fatty acid anion <-> 1-(alk-1-enyl)-2-acyl-sn-glycero-3-phosphoethanolamine + H2O  (intracellular)
   Genes: sPLA2 [Dper_GL11167] or LOC6594846 [Dper_GL13881] or LOC6597554 [Dper_GL14551] or iPLA2-VIA [Dper_GL16301] or GIIIspla2 [Dper_GL20365] or GXIVsPLA2 [Dper_GL25215]

9. R07384 (MNXR17268_i), EC 2.7.8.1
   H(+) + 1-(alk-1-enyl)-2-acyl-sn-glycero-3-phosphoethanolamine + CMP <-> 1-O-(alk-1-enyl)-2-O-acylglycerol + CDP-ethanolamine(1-)  (intracellular)
   Genes: LOC113564871 [Dper_GL18851] or LOC6593963 [Dper_GL26085]

10. Plasmenylethanolamine ethanolamine phosphohydrolase (MNXR17265_i), EC 3.1.4.3
   H(+) + phosphoethanolamine + 1-O-(alk-1-enyl)-2-O-acylglycerol <-> 1-(alk-1-enyl)-2-acyl-sn-glycero-3-phosphoethanolamine + H2O  (intracellular)
   Genes: LOC113564871 [Dper_GL18851] or LOC6593963 [Dper_GL26085]

11. R07385 (MNXR17269_i), EC 3.1.4.4
   H(+) + 1-(alk-1-enyl)-2-acyl-sn-glycero-3-phosphoethanolamine + H2O <-> ethanolamine + 2-Acyl-1-(1-alkenyl)-sn-glycero-3-phosphate  (intracellular)
   Genes: Pld3 [Dper_GL25893]

12. Acyl-CoA:1-alkenylglycerophosphoethanolamine O-acyltransferase (MNXR26371_i), EC 2.3.1.121
   CoA + 1-(alk-1-enyl)-2-acyl-sn-glycero-3-phosphoethanolamine <-> acyl-CoA + 1-(alk-1-enyl)-sn-glycero-3-phosphoethanolamine  (intracellular)
   Genes: sPLA2 [Dper_GL11167] or LOC6594846 [Dper_GL13881] or LOC6597554 [Dper_GL14551] or iPLA2-VIA [Dper_GL16301] or GIIIspla2 [Dper_GL20365] or GXIVsPLA2 [Dper_GL25215]